Organism: Holospora obtusa F1. Proteins placed by automatic annotation (unreviewed entries).

Sub-pathway: UDP from UMP (UMPK route)
Step 1 of 1: UMP kinase (EC 2.7.4.22). Genes: P618_200974 (W6TDN2)
  UMP + ATP = UDP + ADP [RHEA:24400]

Sub-pathway: CTP from UDP
Step 2 of 2: CTP synthase (glutamine hydrolyzing) (EC 6.3.4.2). Genes: P618_200202 (W6TF58)
  UTP + L-glutamine + ATP + H2O = CTP + L-glutamate + ADP + phosphate + 2 H(+) [RHEA:26426]

Pathway: CTP biosynthesis via de novo pathway (pyrimidine metabolism) in Holospora obtusa F1.
